Organism: Dioscorea dumetorum
Source: MapMan bin assignment (PLAZA 5.0)

Genes assigned to this bin (3):
- DDU291G0007
- DDU445G0094
- DDU470G0019

MapMan bin: Coenzyme metabolism > chlorophyll metabolism > chlorophyll catabolism > chlorophyll dephytylase (CLD)
Identifier: 7.13.2.2
Parent bin: Coenzyme metabolism > chlorophyll metabolism > chlorophyll catabolism
